One subsystem of EMBL GEMs Desulfuromusa kysingii DSM 7343, a genome-scale metabolic model of Desulfuromusa kysingii DSM 7343: 6 reactions and 5 genes.
The model file names no subsystems; reactions are grouped by the subsystem or pathway that their identifiers have in BiGG, VMH, KEGG or MetaCyc, so a group may be only a fragment of its pathway.

1. Adenylate kinase (Inorganic triphosphate), EC 2.7.4.3
   AMP + Inorganic triphosphate <=> ADP + Diphosphate  (cytosol)
   Genes: WP_092344546.1

2. CMP deaminase, EC 3.5.4.12
   CMP + H+ + H2O => Ammonium + UMP  (cytosol)
   Genes: WP_092349911.1

3. CTP synthase  NH3, EC 6.3.4.2
   ATP + Ammonium + UTP => ADP + CTP + 2 H+ + Phosphate  (cytosol)
   Genes: WP_092346531.1

4. 5-Methylcytosine aminohydrolase, EC 3.5.4.1
   H+ + H2O + 5-Methylcytosine <=> Ammonium + Thymine  (cytosol)
   Genes: WP_092350508.1

5. Nicotinamide adenine dinucleotide phosphate cyclase
   Nicotinamide adenine dinucleotide phosphate => NMN + 3',5'-cyclic adenosine monophosphate-2'-phosphate  (cytosol)
   Genes: WP_092348680.1

6. 3',5'-cyclic adenylate-2'-phosphate 2'-phosphatase
   H2O + 3',5'-cyclic adenosine monophosphate-2'-phosphate => CAMP + H+ + Phosphate  (cytosol)

Subsystem: Nucleotide Metabolism